Organism: Mycolicibacterium phlei DSM 43239 = CCUG 21000. Proteins placed by automatic annotation (unreviewed entries).

Member: 5-amino-6-(D-ribitylamino)uracil--L-tyrosine 4-hydroxyphenyl transferase (EC 2.5.1.147); 7,8-didemethyl-8-hydroxy-5-deazariboflavin synthase (EC 4.3.1.32). Genes: fbiC (MPHL21000_22870, A0A5N5UR28)
  5-amino-6-(D-ribitylamino)uracil + L-tyrosine + S-adenosyl-L-methionine = 5-amino-5-(4-hydroxybenzyl)-6-(D-ribitylimino)-5,6-dihydrouracil + 2-iminoacetate + 5'-deoxyadenosine + L-methionine + H(+) [RHEA:55200]
  5-amino-5-(4-hydroxybenzyl)-6-(D-ribitylimino)-5,6-dihydrouracil + S-adenosyl-L-methionine = 7,8-didemethyl-8-hydroxy-5-deazariboflavin + 5'-deoxyadenosine + L-methionine + NH4(+) + H(+) [RHEA:55204]

Pathway: coenzyme F0 biosynthesis (cofactor biosynthesis) in Mycolicibacterium phlei DSM 43239 = CCUG 21000.
